# St3gal1
Organism: Mus musculus (translated from human by orthology)
Evidence: text mining, prediction, high-throughput screens or automatic expansion of pathway diagrams; not curated as such by hand
Identifier: P54751
Protein name: CMP-N-acetylneuraminate-beta-galactosamide-alpha-2,3-sialyltransferase 1

Text-mined or predicted regulation:
Esr1 (Estrogen receptor) regulates transcription of St3gal1 [HTRIdb, PAZAR, DoRothEA confidence D; PMID 18414489]
Hif1a (Hypoxia-inducible factor 1-alpha) regulates transcription of St3gal1 [ARACNe-GTEx, PAZAR, DoRothEA confidence D; PMID 21447827]
Transcription factors without a cited paper, each regulates transcription of St3gal1: Ar, Cebpa, Ctcf, Ets1, Gata3, Hnf4a, Stat1, Tal1, Vdr [PAZAR, ReMap, DoRothEA confidence B]; Arid3a, Bcl6, E2f6, Erg [ARACNe-GTEx, ReMap, DoRothEA confidence C]; Batf [ARACNe-GTEx, ENCODE-distal, ReMap, DoRothEA confidence C]; Bcl11a, Ebf1, Irf4, Nfkb1, Pax5, Rxra, Sp1, Zeb1 [ENCODE-distal, ReMap, DoRothEA confidence D]; Bhlhe22, Bhlhe40, E2f1, Elf1, Esrra, Etv1, Fli1, Foxp2, Gabpa, Gata1, Hnf4g, Hsf1, Kdm5b, Klf1, Lyl1, Maf, Max, Maz, Myb, Nfkb2, Nr1h2, Nr2f2, Nr2f6, Nr4a1, Pgr, Rara, Rbpj, Relb, Runx1, Runx3, Sox9, Tbx21, Tcf3, Tfap4, Yy1, Zbtb7a, Zkscan1, Znf207 [ReMap, DoRothEA confidence D]; Chd2, Ep300, Mef2a, Mef2c, Rad21, Spi1, Tcf12 [ENCODE-distal]; E2f4, Egr1, Fos, Foxa1, Mitf, Prdm14, Sox2, Tfap2c, Tp53, Znf263 [PAZAR, DoRothEA confidence D]; Gata2 [ENCODE-proximal, PAZAR, DoRothEA confidence D]